Urea degradation in Velazquezella soli

Class: Nitrogen metabolism. Proteins placed by automatic annotation (unreviewed entries).

Sub-pathway: CO(2) and NH(3) from urea (urease route)
Step 1 of 1: urease (EC 3.5.1.5). Genes: ureC (F4695_000610, A0A7X0JGR2), ureB (F4695_000614, A0A7X0JGS8), ureA (F4695_000616, A0A7X0JI99)
  urea + 2 H2O + H(+) = hydrogencarbonate + 2 NH4(+) [RHEA:20557]
